# Coenzyme metabolism > iron-sulfur cluster assembly machinery > plastid-to-cytosol iron-sulfur cluster transfer > transfer factor (NEET)

Organism: Salvia bowleyana
Source: MapMan bin assignment (PLAZA 5.0)

Genes assigned to this bin (1):
- SalBow4G2038

Identifier: 7.11.4.1
Parent bin: Coenzyme metabolism > iron-sulfur cluster assembly machinery > plastid-to-cytosol iron-sulfur cluster transfer
